Pathway: O-Antigen nucleotide sugar biosynthesis - Varunaivibrio sulfuroxidans
KEGG pathway vsu00541
Organism: Varunaivibrio sulfuroxidans (Prokaryotes > Bacteria > Alphaproteobacteria > Varunaivibrio)
Projected from a reference pathway through KEGG orthologs, so not all of it need apply to this organism.
Class: Metabolism > Glycan biosynthesis and metabolism

## CDP-Abe biosynthesis, Glc-1P => CDP-Abe (module M01030, partly present)
1) D-Glucose 1-phosphate <=> CDP-glucose. CTP + D-Glucose 1-phosphate <=> Diphosphate + CDP-glucose (R00956, EC 2.7.7.33). Catalysed by glucose-1-phosphate cytidylyltransferase: rfbF (P3M64_08705).
2) CDP-glucose => CDP-4-dehydro-6-deoxy-D-glucose. CDP-glucose <=> CDP-4-dehydro-6-deoxy-D-glucose + H2O (R02426, EC 4.2.1.45). Catalysed by CDP-glucose 4,6-dehydratase: rfbG (P3M64_08665).
3) CDP-4-dehydro-6-deoxy-D-glucose => CDP-4-dehydro-3,6-dideoxy-D-glucose. CDP-4-dehydro-3,6-dideoxy-D-glucose + NAD+ + H2O <=> CDP-4-dehydro-6-deoxy-D-glucose + NADH + H+ (R03391, EC 1.17.1.1). Catalysed by CDP-4-dehydro-6-deoxyglucose reductase, E3: P3M64_00730. Alternatively: CDP-4-dehydro-3,6-dideoxy-D-glucose + NADP+ + H2O <=> CDP-4-dehydro-6-deoxy-D-glucose + NADPH + H+ (R03392, EC 1.17.1.1). Catalysed by CDP-4-dehydro-6-deoxyglucose reductase, E3: P3M64_00730.
4) CDP-4-dehydro-3,6-dideoxy-D-glucose => CDP-abequose. Reaction R08711. No gene is listed for this step.

## UDP-GalNAcA biosynthesis, UDP-GlcNAc => UDP-GalNAcA (module M01036, partly present)
1) UDP-N-acetyl-alpha-D-glucosamine => UDP-N-acetyl-2-amino-2-deoxy-D-glucuronate. UDP-N-acetyl-alpha-D-glucosamine + 2 NAD+ + H2O <=> UDP-N-acetyl-2-amino-2-deoxy-D-glucuronate + 2 NADH + 2 H+ (R00421, EC 1.1.1.136). Catalysed by UDP-N-acetyl-D-glucosamine/UDP-N-acetyl-D-galactosamine dehydrogenase: P3M64_09960.
2) UDP-N-acetyl-2-amino-2-deoxy-D-glucuronate <=> UDP-N-acetyl-D-galactosaminuronic acid. Reaction R08706. No gene is listed for this step.
3) From the substrate of step 1: UDP-N-acetyl-alpha-D-glucosamine => UDP-N-acetyl-D-galactosamine. Reaction R00418. No gene is listed for this step.
4) UDP-N-acetyl-D-galactosamine => UDP-N-acetyl-D-galactosaminuronic acid. UDP-N-acetyl-D-galactosamine + 2 NAD+ + H2O <=> UDP-N-acetyl-D-galactosaminuronic acid + 2 NADH + 2 H+ (R06894, EC 1.1.1.-). Catalysed by UDP-N-acetyl-D-glucosamine/UDP-N-acetyl-D-galactosamine dehydrogenase: P3M64_09960.

## Further reactions
UDP-N-acetyl-alpha-D-glucosamine => UDP-2-acetamido-2,6-dideoxy-beta-L-arabino-hexos-4-ulose. UDP-N-acetyl-alpha-D-glucosamine <=> UDP-2-acetamido-2,6-dideoxy-beta-L-arabino-hexos-4-ulose + H2O (R09697, EC 4.2.1.115). Catalysed by UDP-N-acetylglucosamine 4,6-dehydratase: pseB (P3M64_06130).
UDP-glucose => UDP-glucuronate. UDP-glucose + H2O + 2 NAD+ <=> UDP-glucuronate + 2 NADH + 2 H+ (R00286, EC 1.1.1.22). Catalysed by UDPglucose 6-dehydrogenase: P3M64_01700.
dTDP-4-oxo-6-deoxy-D-glucose <=> dTDP-4-dehydro-beta-L-rhamnose (R06514, EC 5.1.3.13). Catalysed by dTDP-4-dehydrorhamnose 3,5-epimerase: rfbC (P3M64_08655).
D-Glucose 1-phosphate <=> UDP-glucose. UTP + D-Glucose 1-phosphate <=> Diphosphate + UDP-glucose (R00289, EC 2.7.7.9). Catalysed by UTP--glucose-1-phosphate uridylyltransferase: galU (P3M64_01695).
N-Acetyl-alpha-D-glucosamine 1-phosphate => UDP-N-acetyl-alpha-D-glucosamine. UTP + N-Acetyl-alpha-D-glucosamine 1-phosphate <=> Diphosphate + UDP-N-acetyl-alpha-D-glucosamine (R00416, EC 2.7.7.23). Catalysed by bifunctional UDP-N-acetylglucosamine pyrophosphorylase / glucosamine-1-phosphate N-acetyltransferase: glmU (P3M64_07560).

## Other genes on the map
P3M64_10025: SDR family oxidoreductase [K01784; EC 5.1.3.2]
P3M64_08700: NAD-dependent epimerase [K08679; EC 5.1.3.6]
P3M64_01705: phosphomannomutase/phosphoglucomutase [K01840; EC 5.4.2.8]

## Modules complete in this genome
CMP-KDO biosynthesis, ribulose-5P => CMP-KDO (M00063)
ADP-LDmanHep biosynthesis, sedoheptulose-7P => ADP-LDmanHep (M00064)
